Purine catabolism in Capnocytophaga sputigena ATCC 33612
Subsystem of AGORA2 Capnocytophaga sputigena ATCC 33612, a genome-scale metabolic model of Capnocytophaga sputigena ATCC 33612, version 2.01. It holds 7 reactions and 6 genes.

1. 5aizc decarboxylase, EC 4.1.1.21
   5-amino-1-(5-phospho-D-ribosyl)imidazole-4-carboxylate + H+ => 5-amino-1-(5-phospho-D-ribosyl)imidazole + CO2  (cytosol)
   Genes: (g.2243.peg.2213 and g.2243.peg.1979) or g.2243.peg.1979 or g.2243.peg.2213

2. 5-Nucleotidase (IMP), EC 3.1.3.5, 3.1.3.99
   H2O + IMP => Inosine + phosphate  (cytosol)
   Genes: g.2243.peg.1161 or g.2243.peg.1005

3. Purine-Nucleoside Phosphorylase (Inosine), EC 2.4.2.1, 2.4.2.15
   Inosine + phosphate <=> Hypoxanthine + alpha-D-Ribose 1-phosphate  (cytosol)
   Genes: g.2243.peg.2572 or g.2243.peg.1529

4. Purine-Nucleoside Phosphorylase (Deoxyinosine), EC 2.4.2.1, 2.4.2.4
   Deoxyinosine + phosphate <=> 2-Deoxy-D-ribose 1-phosphate + Hypoxanthine  (cytosol)
   Genes: g.2243.peg.2572 or g.2243.peg.1529

5. Purine-Nucleoside Phosphorylase (Deoxyadenosine), EC 2.4.2.1
   2-deoxyadenosine + phosphate <=> 2-Deoxy-D-ribose 1-phosphate + Adenine  (cytosol)
   Genes: g.2243.peg.1529 or g.2243.peg.2572

6. Purine-Nucleoside Phosphorylase (Deoxyguanosine), EC 2.4.2.1, 2.4.2.4
   Deoxyguanosine + phosphate <=> 2-Deoxy-D-ribose 1-phosphate + Guanine  (cytosol)
   Genes: g.2243.peg.2572 or g.2243.peg.1529

7. Purine-Nucleoside Phosphorylase (Guanosine), EC 2.4.2.1, 2.4.2.15
   Guanosine + phosphate <=> Guanine + alpha-D-Ribose 1-phosphate  (cytosol)
   Genes: g.2243.peg.2572 or g.2243.peg.1529

Genes: g.2243.peg.2213, g.2243.peg.1979, g.2243.peg.1161, g.2243.peg.1005, g.2243.peg.1529, g.2243.peg.2572